Organism: Arabidopsis thaliana
Source: MapMan bin assignment (Mercator4 X4, Ensembl Plants 39)

Genes assigned to this bin (2):
- AT2G21340 (MATE efflux family protein)
- EDS5 (MATE efflux family protein)

MapMan bin: Phytohormones > salicylic acid > transport > EDS5 salicylic acid transporter
Identifier: 11.8.4.1
Parent bin: Phytohormones > salicylic acid > transport
